Glycerolipid metabolism - Campylobacter hepaticus
KEGG pathway chw00561
Organism: Campylobacter hepaticus (Prokaryotes > Bacteria > Campylobacterota > Campylobacter)
Derived from the reference map by orthology, which does not show that the pathway is active here.
Only part of this genome's gene assignments is listed here.
Class: Metabolism > Lipid metabolism

Reactions:
- Glycerol => sn-Glycerol 3-phosphate. ATP + Glycerol <=> ADP + sn-Glycerol 3-phosphate (R00847, EC 2.7.1.30). Catalysed by glycerol kinase: glpK (A2J15_005940).
- Acyl phosphate + sn-Glycerol 3-phosphate => 1-Acyl-sn-glycerol 3-phosphate. Acyl phosphate + sn-Glycerol 3-phosphate <=> 1-Acyl-sn-glycerol 3-phosphate + Orthophosphate (R12241, EC 2.3.1.275). Catalysed by acyl phosphate:glycerol-3-phosphate acyltransferase: plsY (A2J15_007300).
- 1,2-Diacyl-sn-glycerol => Phosphatidate. ATP + 1,2-Diacyl-sn-glycerol <=> ADP + Phosphatidate (R02240, EC 2.7.1.107). Catalysed by diacylglycerol kinase (ATP): A2J15_004155.
- Glycerol <=> D-Glyceraldehyde. Glycerol + NADP+ <=> D-Glyceraldehyde + NADPH + H+ (R01041, EC 1.1.1.2). Catalysed by alcohol dehydrogenase (NADP+): A2J15_004130.
- Acyl-[acyl-carrier protein] => Acyl phosphate. Acyl-[acyl-carrier protein] + Orthophosphate <=> Acyl phosphate + Acyl-carrier protein (R12240, EC 2.3.1.274). Catalysed by phosphate acyltransferase: plsX (A2J15_007175).
